Phenylalanine metabolism in Coprococcus eutactus ERR2221154
Subsystem of AGORA2 Coprococcus eutactus ERR2221154, a genome-scale metabolic model of Coprococcus eutactus ERR2221154, version 2.01. It holds 11 reactions and 11 genes.

1. 3-deoxy-D-arabino-heptulosonate 7-phosphate synthetase, EC 4.1.2.15
   D-Erythrose 4-phosphate + H2O + Phosphoenolpyruvate -> 2-Dehydro-3-deoxy-D-arabino-heptonate 7-phosphate + phosphate  (cytosol)
   Genes: unknown genes and ERR2221154.contigs.RAST.CDS.2484
   MetaNetX MNXR1486

2. 3-dehydroquinate synthase, EC 4.2.3.4
   2-Dehydro-3-deoxy-D-arabino-heptonate 7-phosphate -> 3-Dehydroquinate + phosphate  (cytosol)
   Genes: ERR2221154.contigs.RAST.CDS.2428
   MetaNetX MNXR1594

3. 3-dehydroquinate dehydratase, irreversible, EC 4.2.1.10
   3-Dehydroquinate -> 3-Dehydroshikimate + H2O  (cytosol)
   Genes: ERR2221154.contigs.RAST.CDS.1210
   MetaNetX MNXR55233

4. shikimate dehydrogenase, EC 1.1.1.25
   3-Dehydroshikimate + H+ + NADPH <-> NADP+ + Shikimate  (cytosol)
   Genes: ERR2221154.contigs.RAST.CDS.1764
   MetaNetX MNXR55917

5. shikimate kinase, EC 2.7.1.71
   ATP + Shikimate -> ADP + H+ + Shikimate 5-phosphate  (cytosol)
   Genes: ERR2221154.contigs.RAST.CDS.1022
   MetaNetX MNXR4842

6. 3-phosphoshikimate 1-carboxyvinyltransferase, EC 2.5.1.19
   Phosphoenolpyruvate + Shikimate 5-phosphate <-> 5-O-(1-Carboxyvinyl)-3-phosphoshikimate + phosphate  (cytosol)
   Genes: ERR2221154.contigs.RAST.CDS.1625
   MetaNetX MNXR4464

7. chorismate synthase, EC 4.2.3.5
   5-O-(1-Carboxyvinyl)-3-phosphoshikimate -> chorismate + phosphate  (cytosol)
   Genes: ERR2221154.contigs.RAST.CDS.2328
   MetaNetX MNXR1160

8. 4-hydroxy-2-oxopentanoate aldolase, EC 4.1.3.39
   4-Hydroxy-2-oxopentanoate -> Acetaldehyde + Pyruvate  (cytosol)
   Genes: ERR2221154.contigs.RAST.CDS.733
   MetaNetX MNXR2997

9. L-arogenate:2-oxoglutarate aminotransferase, EC 2.6.1.57
   L-Arogenate + Oxaloacetate <-> L-aspartate + Prephenate  (cytosol)
   Genes: ERR2221154.contigs.RAST.CDS.855
   MetaNetX MNXR8691

10. prephenate dehydratase, EC 4.2.1.51
   H+ + Prephenate -> CO2 + H2O + keto-phenylpyruvate  (cytosol)
   Genes: ERR2221154.contigs.RAST.CDS.933
   MetaNetX MNXR4404

11. Phenylalanine Transaminase, EC 2.6.1.1, 2.6.1.42, 2.6.1.5, 2.6.1.57, 2.6.1.58, 2.6.1.9
   2-Oxoglutarate + L-phenylalanine <-> L-glutamate + keto-phenylpyruvate  (cytosol)
   Genes: ERR2221154.contigs.RAST.CDS.855 or (ERR2221154.contigs.RAST.CDS.2208 and unknown gene)
   Rhea 25155; KEGG R00694; MetaNetX MNXR102631